L-methionine biosynthesis via salvage pathway in Infirmifilum uzonense

Class: Amino-acid biosynthesis. Proteins placed by automatic annotation (unreviewed entries).

Sub-pathway: S-methyl-5-thio-alpha-D-ribose 1-phosphate from S-methyl-5'-thioadenosine (phosphorylase route)
Step 1 of 1: S-methyl-5'-thioadenosine phosphorylase (EC 2.4.2.28). Genes: mtnP (MA03_06515, A0A0F7CL85)
  S-methyl-5'-thioadenosine + phosphate = 5-(methylsulfanyl)-alpha-D-ribose 1-phosphate + adenine [RHEA:11852]
